Reactions with no subsystem in Gardnerella vaginalis JCP7672
Subsystem of AGORA2 Gardnerella vaginalis JCP7672, a genome-scale metabolic model of Gardnerella vaginalis JCP7672, version 2.01. It holds 1 reaction.

reaction | equation | compartment | EC | gene rule | PMID
bio1 | 0.0030965 10-Formyltetrahydrofolate + 0.0030965 2-Demethylmenaquinone 8 + 0.0030965 5-Methyltetrahydrofolate + 0.0030965 acyl carrier protein + 0.025011 Peptidoglycan polymer (n subunits) + 0.0030965 Adenosylcobalamin + 0.42793 L-alanine + 0.0030965 S-Adenosyl-L-methionine + 0.2467 L-arginine + 0.20083 L-asparagine + 0.20083 L-aspartate + 40.1102 ATP + 0.0030965 calcium(2+) + 0.0030965 Chloride + 0.010648 cardiolipin (tetraoctadecanoyl, n-C18:0) + 0.010648 cardiolipin (14-methyl-hexadecanoyl, anteiso-C17) + 0.010648 cardiolipin (15-methyl-hexadecanoyl, iso-C17) + 0.0030965 Coenzyme A + 0.0030965 Co2+ + 0.084104 CTP + 0.0030965 Cu2+ + 0.076147 L-cysteine + 0.01881 dATP + 0.013234 dCTP + 0.013234 dGTP + DNA replication + 0.01881 dTTP + 0.0030965 Flavin adenine dinucleotide oxidized + 0.0030965 Fe2+ + 0.0030965 Fe3+ + 0.21909 L-glutamine + 0.21909 L-glutamate + 0.50987 Glycine + 0.001806 glycerol teichoic acid (n=45), linked, unsubstituted + 0.001806 glycerol teichoic acid (n=45), linked, D-ala substituted + 0.001806 glycerol teichoic acid (n=45), linked, glucose substituted + 0.0030965 Reduced glutathione + 0.13541 GTP + 35.5403 Water + 0.079264 L-histidine + 0.2418 L-isoleucine + 0.0030965 potassium + 0.37539 L-leucine + 0.28544 L-lysine + 0.1278 L-methionine + 0.0030965 magnesium + 0.0030965 Mn2+ + 0.0030965 Menaquinone 8 + 0.0030965 Nicotinamide adenine dinucleotide + 0.0030965 Nicotinamide adenine dinucleotide phosphate + 0.010648 phosphatidylethanolamine (dioctadecanoyl, n-C18:0) + 0.010648 Phosphatidylethanolamine (14-methyl-hexadecanoyl, anteiso-C17) + 0.010648 Phosphatidylethanolamine (15-methyl-hexadecanoyl, iso-C17) + 0.010648 Phosphatidylglycerol (dioctadecanoyl, n-C18:0) + 0.010648 Phosphatidylglycerol (14-methyl-hexadecanoyl, anteiso-C17) + 0.010648 Phosphatidylglycerol (15-methyl-hexadecanoyl, iso-C17) + 0.15452 L-phenylalanine + 0.0030965 Protoheme + 0.18435 L-proline + Protein biosynthesis + 0.0030965 Putrescine + 0.0030965 Pyridoxal 5-phosphate + 0.0030965 Ubiquinone-8 + 0.0030965 Riboflavin + RNA transcription + 0.17946 L-serine + 0.0030965 Siroheme + 0.0030965 sulfate + 0.0030965 Spermidine + 0.001885 minor teichoic acid (acetylgalactosamine glucose phosphate, n=30) + 0.0030965 5,6,7,8-Tetrahydrofolate + 0.0030965 Thiamine diphosphate + 0.21107 L-threonine + 0.047202 L-tryptophan + 0.12068 L-tyrosine + 0.025011 Undecaprenyl diphosphate + 0.090832 UTP + 0.35223 L-valine + 0.0030965 Zinc → 0.025011 Peptidoglycan polymer (n-1 subunits) + 40 ADP + 0.0030965 apoprotein + Produced biomass + 0.0030965 Cobinamide + 0.0030965 5,6-Dimethylbenzimidazole + 40 proton + 39.9969 hydrogenphosphate + 0.48461 Diphosphate | cytoplasm | - | - | -